Galactose metabolism in Desulfocicer vacuolatum DSM 3385

Class: Carbohydrate metabolism. Proteins placed by automatic annotation (unreviewed entries).

Member: UDP-glucose 4-epimerase (EC 5.1.3.2). Genes: SAMN02746065_10991 (A0A1W2BS77)
  UDP-alpha-D-glucose = UDP-alpha-D-galactose [RHEA:22168]
